Propanoyl-CoA degradation in Ideonella dechloratans

Class: Metabolic intermediate metabolism. Proteins placed by automatic annotation (unreviewed entries).

Sub-pathway: succinyl-CoA from propanoyl-CoA
Step 1 of 3: propionyl-CoA carboxylase (EC 6.4.1.3). Genes: F7Q92_01735 (A0A643FGB0)
  propanoyl-CoA + hydrogencarbonate + ATP = (S)-methylmalonyl-CoA + ADP + phosphate + H(+) [RHEA:23720]
